Histidine metabolism - Reinekea forsetii
KEGG pathway rfo00340
Organism: Reinekea forsetii (Prokaryotes > Bacteria > other Gammaproteobacteria > Reinekea)
Derived from the reference map by orthology, which does not show that the pathway is active here.
Class: Metabolism > Amino acid metabolism

[Histidine biosynthesis, PRPP => histidine (module M00026, complete in this genome)]
1. 5-Phospho-alpha-D-ribose 1-diphosphate <=> 1-(5-Phospho-D-ribosyl)-ATP. 1-(5-Phospho-D-ribosyl)-ATP + Diphosphate <=> ATP + 5-Phospho-alpha-D-ribose 1-diphosphate (R01071, EC 2.4.2.17). Catalysed by ATP phosphoribosyltransferase: hisG (REIFOR_02381); ATP phosphoribosyltransferase regulatory subunit: REIFOR_00909.
2. 1-(5-Phospho-D-ribosyl)-ATP => Phosphoribosyl-AMP. 1-(5-Phospho-D-ribosyl)-ATP + H2O <=> Phosphoribosyl-AMP + Diphosphate (R04035, EC 3.6.1.31). Catalysed by phosphoribosyl-ATP pyrophosphohydrolase: REIFOR_00086.
3. Phosphoribosyl-AMP => 5-(5-Phospho-D-ribosylaminoformimino)-1-(5-phosphoribosyl)-imidazole-4-carboxamide. Phosphoribosyl-AMP + H2O <=> 5-(5-Phospho-D-ribosylaminoformimino)-1-(5-phosphoribosyl)-imidazole-4-carboxamide (R04037, EC 3.5.4.19). Catalysed by phosphoribosyl-AMP cyclohydrolase: REIFOR_02587.
4. 5-(5-Phospho-D-ribosylaminoformimino)-1-(5-phosphoribosyl)-imidazole-4-carboxamide <=> N-(5'-Phospho-D-1'-ribulosylformimino)-5-amino-1-(5''-phospho-D-ribosyl)-4-imidazolecarboxamide (R04640, EC 5.3.1.16). Catalysed by phosphoribosylformimino-5-aminoimidazole carboxamide ribotide isomerase: REIFOR_00831.
5. N-(5'-Phospho-D-1'-ribulosylformimino)-5-amino-1-(5''-phospho-D-ribosyl)-4-imidazolecarboxamide => D-erythro-1-(Imidazol-4-yl)glycerol 3-phosphate. N-(5'-Phospho-D-1'-ribulosylformimino)-5-amino-1-(5''-phospho-D-ribosyl)-4-imidazolecarboxamide + L-Glutamine <=> D-erythro-1-(Imidazol-4-yl)glycerol 3-phosphate + 1-(5'-Phosphoribosyl)-5-amino-4-imidazolecarboxamide + L-Glutamate (R04558, EC 4.3.2.10). Catalysed by imidazole glycerol-phosphate synthase subunit HisF: REIFOR_00830; imidazole glycerol-phosphate synthase subunit HisH: REIFOR_00832.
6. D-erythro-1-(Imidazol-4-yl)glycerol 3-phosphate => 3-(Imidazol-4-yl)-2-oxopropyl phosphate. D-erythro-1-(Imidazol-4-yl)glycerol 3-phosphate <=> 3-(Imidazol-4-yl)-2-oxopropyl phosphate + H2O (R03457, EC 4.2.1.19). Catalysed by imidazoleglycerol-phosphate dehydratase: REIFOR_00833.
7. 3-(Imidazol-4-yl)-2-oxopropyl phosphate <=> L-Histidinol phosphate. L-Histidinol phosphate + 2-Oxoglutarate <=> 3-(Imidazol-4-yl)-2-oxopropyl phosphate + L-Glutamate (R03243, EC 2.6.1.9). Catalysed by histidinol-phosphate aminotransferase: REIFOR_02379.
8. L-Histidinol phosphate => L-Histidinol. Reaction R03013. No gene is listed for this step.
9. L-Histidinol => L-Histidinal. L-Histidinol + NAD+ <=> L-Histidinal + NADH + H+ (R03012, EC 1.1.1.23). Catalysed by histidinol dehydrogenase: REIFOR_02380.
10. L-Histidinal => L-Histidine. L-Histidinal + H2O + NAD+ <=> L-Histidine + NADH + H+ (R01163, EC 1.1.1.23). Catalysed by histidinol dehydrogenase: REIFOR_02380.

[Further reactions]
- L-Histidine => Hercynine. L-Histidine + 3 S-Adenosyl-L-methionine + H+ <=> Hercynine + 3 S-Adenosyl-L-homocysteine (R01169, EC 2.1.1.44). Catalysed by L-histidine Nalpha-methyltransferase: REIFOR_00628.
- Imidazole-4-acetaldehyde => Imidazole-4-acetate. Imidazole-4-acetaldehyde + NAD+ + H2O <=> Imidazole-4-acetate + NADH + H+ (R04065, EC 1.2.1.3). Catalysed by aldehyde dehydrogenase (NAD+): REIFOR_01351.
- N-Formyl-L-aspartate => L-Aspartate. N-Formyl-L-aspartate + H2O <=> Formate + L-Aspartate (R00526, EC 3.5.1.15). Catalysed by aspartoacylase: REIFOR_00168.

[Modules complete in this genome]
- Histidine biosynthesis, PRPP => histidine (M00026)
